# Protein modification > targeting peptide maturation > plastid > carboxy-terminal processing peptidase (CtpA)

Organism: Lotus japonicus
Source: MapMan bin assignment (MapMan store resource 543)

Genes assigned to this bin (3):
- lotjagi5g1v0162100
- lotjagi5g1v0147300
- lotjagi4g1v0384000

Identifier: 18.11.3.3
Parent bin: Protein modification > targeting peptide maturation > plastid
